Carbon fixation pathways in prokaryotes - Streptomyces phaeolivaceus
KEGG pathway sphv00720
Organism: Streptomyces phaeolivaceus (Prokaryotes > Bacteria > Actinomycetota > Streptomyces)
The steps and any description are KEGG's general ones. This genome's genes are matched to them by orthology.
Class: Metabolism > Energy metabolism

Phosphate acetyltransferase-acetate kinase pathway, acetyl-CoA => acetate (module M00579, complete in this genome)
Step 1: Acetyl-CoA <=> Acetyl phosphate. Acetyl-CoA + Orthophosphate <=> CoA + Acetyl phosphate (R00230, EC 2.3.1.8). Catalysed by phosphate acetyltransferase: F9278_34150.
Step 2: Acetyl phosphate <=> Acetate. ATP + Acetate <=> ADP + Acetyl phosphate (R00315, EC 2.7.2.1). Catalysed by acetate kinase: F9278_34145.

Reductive citrate cycle (Arnon-Buchanan cycle) (module M00173, partly present)
Step 1: Acetyl-CoA => Pyruvate. 2 Reduced ferredoxin + Acetyl-CoA + CO2 + 2 H+ <=> 2 Oxidized ferredoxin + Pyruvate + CoA (R01196, EC 1.2.7.11). Catalysed by 2-oxoglutarate/2-oxoacid ferredoxin oxidoreductase subunit alpha: F9278_30235; 2-oxoglutarate/2-oxoacid ferredoxin oxidoreductase subunit beta: F9278_30230.
Step 2: Pyruvate => Phosphoenolpyruvate. ATP + Pyruvate + Orthophosphate <=> AMP + Phosphoenolpyruvate + Diphosphate (R00206, EC 2.7.9.1). Catalysed by pyruvate, orthophosphate dikinase: F9278_13515, F9278_20035.
Step 3: Phosphoenolpyruvate => Oxaloacetate. Orthophosphate + Oxaloacetate <=> H2O + Phosphoenolpyruvate + CO2 (R00345, EC 4.1.1.31). Catalysed by phosphoenolpyruvate carboxylase: F9278_19170.
* Alternative to steps 2-3: Pyruvate => Oxaloacetate. ATP + Pyruvate + HCO3- <=> ADP + Orthophosphate + Oxaloacetate (R00344, EC 6.4.1.1). Catalysed by pyruvate carboxylase: F9278_04015.
Step 4: Oxaloacetate => (S)-Malate. (S)-Malate + NAD+ <=> Oxaloacetate + NADH + H+ (R00342, EC 1.1.1.37). Catalysed by malate dehydrogenase: F9278_31305.
Step 5: (S)-Malate <=> Fumarate. (S)-Malate <=> Fumarate + H2O (R01082, EC 4.2.1.2). Catalysed by fumarate hydratase, class I: F9278_32460; fumarate hydratase, class II: F9278_32455.
Step 6: Fumarate <=> Succinate. Quinone + Succinate <=> Hydroquinone + Fumarate (R02164, EC 1.3.5.1). Catalysed by succinate dehydrogenase flavoprotein subunit: F9278_01315, F9278_31505, F9278_32585, F9278_42550; succinate dehydrogenase iron-sulfur subunit: F9278_31500, F9278_32580, F9278_42555; succinate dehydrogenase cytochrome b subunit: sdhC (F9278_31515), F9278_42545; succinate dehydrogenase membrane anchor subunit: F9278_31510.
Step 7: Succinate => Succinyl-CoA. ATP + Succinate + CoA <=> ADP + Orthophosphate + Succinyl-CoA (R00405, EC 6.2.1.5). Catalysed by succinyl-CoA synthetase alpha subunit: sucD (F9278_31245), sucD (F9278_39975); succinyl-CoA synthetase beta subunit: sucC (F9278_31240), sucC (F9278_39970).
Step 8: Succinyl-CoA => 2-Oxoglutarate. 2 Reduced ferredoxin + Succinyl-CoA + CO2 + 2 H+ <=> 2 Oxidized ferredoxin + 2-Oxoglutarate + CoA (R01197, EC 1.2.7.11, 1.2.7.3). Catalysed by 2-oxoglutarate/2-oxoacid ferredoxin oxidoreductase subunit alpha: F9278_30235; 2-oxoglutarate/2-oxoacid ferredoxin oxidoreductase subunit beta: F9278_30230.
Step 9: 2-Oxoglutarate => Isocitrate. Isocitrate + NADP+ <=> 2-Oxoglutarate + CO2 + NADPH + H+ (R00267, EC 1.1.1.42). Catalysed by isocitrate dehydrogenase: F9278_41255.
Step 10: Isocitrate => cis-Aconitate. Isocitrate <=> cis-Aconitate + H2O (R01900, EC 4.2.1.3). Catalysed by aconitate hydratase A / 2-methylisocitrate dehydratase: acnA (F9278_37440).
Step 11: cis-Aconitate => Citrate. Citrate <=> cis-Aconitate + H2O (R01325, EC 4.2.1.3). Catalysed by aconitate hydratase A / 2-methylisocitrate dehydratase: acnA.
Step 12: Citrate => (3S)-Citryl-CoA. Reaction R01322. No gene is listed for this step.
Step 13: (3S)-Citryl-CoA => Oxaloacetate + Acetyl-CoA. Reaction R00354. No gene is listed for this step.

Further reactions
* (S)-Methylmalonyl-CoA => (R)-Methylmalonyl-CoA. (R)-Methylmalonyl-CoA <=> (S)-Methylmalonyl-CoA (R02765, EC 5.1.99.1). Catalysed by methylmalonyl-CoA/ethylmalonyl-CoA epimerase: mce (F9278_34005).
* (R)-Methylmalonyl-CoA <=> Succinyl-CoA (R00833, EC 5.4.99.2). Catalysed by methylmalonyl-CoA mutase: scpA (F9278_37305), F9278_37310; methylmalonyl-CoA mutase, N-terminal domain: F9278_31570.
* Acetoacetyl-CoA => Acetyl-CoA. 2 Acetyl-CoA <=> CoA + Acetoacetyl-CoA (R00238, EC 2.3.1.9). Catalysed by acetyl-CoA C-acetyltransferase: F9278_02255, F9278_18900, F9278_34010, F9278_40610, F9278_41840.
* 10-Formyltetrahydrofolate => 5,10-Methenyltetrahydrofolate. 5,10-Methenyltetrahydrofolate + H2O <=> 10-Formyltetrahydrofolate + H+ (R01655, EC 3.5.4.9). Catalysed by methylenetetrahydrofolate dehydrogenase (NADP+) / methenyltetrahydrofolate cyclohydrolase: F9278_31285, F9278_43460.
* 5,10-Methenyltetrahydrofolate => 5,10-Methylenetetrahydrofolate. 5,10-Methylenetetrahydrofolate + NADP+ <=> 5,10-Methenyltetrahydrofolate + NADPH (R01220, EC 1.5.1.5). Catalysed by methylenetetrahydrofolate dehydrogenase (NADP+) / methenyltetrahydrofolate cyclohydrolase: F9278_31285, F9278_43460.
* 5,10-Methylenetetrahydrofolate => 5-Methyltetrahydrofolate. 5-Methyltetrahydrofolate + NAD+ <=> 5,10-Methylenetetrahydrofolate + NADH + H+ (R07168, EC 1.5.1.54). Catalysed by methylenetetrahydrofolate reductase (NADH): metF (F9278_10830).
* Acetate => Acetyl-CoA. ATP + Acetate + CoA <=> AMP + Diphosphate + Acetyl-CoA (R00235, EC 6.2.1.1). Catalysed by acetyl-CoA synthetase: acs (F9278_27220), F9278_38955.

Modules complete in this genome
* Phosphate acetyltransferase-acetate kinase pathway, acetyl-CoA => acetate (M00579)
